Hydrogen sulfide biosynthesis in Thermosulfurimonas dismutans

Class: Sulfur metabolism. Proteins placed by automatic annotation (unreviewed entries).

Sub-pathway: sulfite from sulfate
Step 2 of 3: adenylyl-sulfate kinase (EC 2.7.1.25). Genes: cysC (TDIS_2055, A0A179D1A4), cysC (TDIS_2040, A0A179D1D7)
  adenosine 5'-phosphosulfate + ATP = 3'-phosphoadenylyl sulfate + ADP + H(+) [RHEA:24152]
